Organism: Propionimicrobium PCR01-08-3, genome GCF_030286045.1 (Actinomycetota); 6 of 9 orthologous groups of one pathway present.

- FolE, GTP cyclohydrolase I (COG0302; EC 3.5.4.16): QQ658_RS11155 (WP_286027101.1, 208 aa)
  GTP + H2O = 7,8-dihydroneopterin 3'-triphosphate + formate + H(+)
- FolB, Dihydroneopterin aldolase (COG1539; EC 4.1.2.25): QQ658_RS11145 (WP_286024919.1, 122 aa)
  7,8-dihydroneopterin = 6-hydroxymethyl-7,8-dihydropterin + glycolaldehyde
- FolK, 7,8-dihydro-6-hydroxymethylpterin-pyrophosphokinase (COG0801; EC 2.7.6.3): QQ658_RS11140 (WP_286024918.1, 184 aa)
  6-hydroxymethyl-7,8-dihydropterin + ATP = (7,8-dihydropterin-6-yl)methyl diphosphate + AMP + H(+)
- FolP, Dihydropteroate synthase (COG0294; EC 2.5.1.15): QQ658_RS07910 (WP_286024334.1, 295 aa), QQ658_RS11150 (WP_286024920.1, 268 aa)
  (7,8-dihydropterin-6-yl)methyl diphosphate + 4-aminobenzoate = 7,8-dihydropteroate + diphosphate
- FolC, Folylpolyglutamate synthase/Dihydrofolate synthase (COG0285; EC 6.3.2.12;EC 6.3.2.17): QQ658_RS03905 (WP_286026362.1, 453 aa)
  7,8-dihydropteroate + L-glutamate + ATP = 7,8-dihydrofolate + ADP + phosphate + H(+); (6S)-5,6,7,8-tetrahydrofolyl-(gamma-L-Glu)(n) + L-glutamate + ATP = (6S)-5,6,7,8-tetrahydrofolyl-(gamma-L-Glu)(n+1) + ADP + phosphate + H(+)
- FolA, Dihydrofolate reductase (COG0262; EC 1.5.1.3): QQ658_RS00665 (WP_286025766.1, 209 aa), QQ658_RS03035 (WP_286026208.1, 218 aa), QQ658_RS03250 (WP_286026247.1, 224 aa), QQ658_RS06305 (WP_286026800.1, 174 aa), QQ658_RS06325 (WP_286026804.1, 175 aa), QQ658_RS13140 (WP_286025286.1, 192 aa)
  (6S)-5,6,7,8-tetrahydrofolate + NADP(+) = 7,8-dihydrofolate + NADPH + H(+)
Not found in this genome: FolE2 (COG1469), NIF3 (COG0327), PhoA (COG1785)

Pathway or system: Folate biosynthesis.
